Organism: Fusobacterium ulcerans 12-1B. Proteins placed by automatic annotation (unreviewed entries).

Sub-pathway: isopentenyl diphosphate from 1-deoxy-D-xylulose 5-phosphate
Step 1 of 6: 1-deoxy-D-xylulose-5-phosphate reductoisomerase (EC 1.1.1.267). Genes: dxr (HMPREF0402_03586, H1PYU3)
  2-C-methyl-D-erythritol 4-phosphate + NADP(+) = 1-deoxy-D-xylulose 5-phosphate + NADPH + H(+) [RHEA:13717]
Step 2 of 6: 2-C-methyl-D-erythritol 4-phosphate cytidylyltransferase (EC 2.7.7.60). Genes: ispD (HMPREF0402_03649, H1PZ06)
  2-C-methyl-D-erythritol 4-phosphate + CTP + H(+) = 4-CDP-2-C-methyl-D-erythritol + diphosphate [RHEA:13429]
Step 3 of 6: 4-(cytidine 5'-diphospho)-2-C-methyl-D-erythritol kinase (EC 2.7.1.148). Genes: ispE (HMPREF0402_03151, H1PXK8)
  4-CDP-2-C-methyl-D-erythritol + ATP = 4-CDP-2-C-methyl-D-erythritol 2-phosphate + ADP + H(+) [RHEA:18437]
Step 4 of 6: 2-C-methyl-D-erythritol 2,4-cyclodiphosphate synthase (EC 4.6.1.12). Genes: ispF (HMPREF0402_02883, H1PWU0)
  4-CDP-2-C-methyl-D-erythritol 2-phosphate = 2-C-methyl-D-erythritol 2,4-cyclic diphosphate + CMP [RHEA:23864]
Step 5 of 6: (E)-4-hydroxy-3-methylbut-2-enyl-diphosphate synthase (flavodoxin) (EC 1.17.7.3). Genes: ispG (HMPREF0402_01079, H1PRN6)
  (2E)-4-hydroxy-3-methylbut-2-enyl diphosphate + oxidized [flavodoxin] + H2O + 2 H(+) = 2-C-methyl-D-erythritol 2,4-cyclic diphosphate + reduced [flavodoxin] [RHEA:43604]
Step 6 of 6: 4-hydroxy-3-methylbut-2-enyl diphosphate reductase (EC 1.17.7.4). Genes: ispH (HMPREF0402_04073, S2KY38)
  isopentenyl diphosphate + 2 oxidized [2Fe-2S]-[ferredoxin] + H2O = (2E)-4-hydroxy-3-methylbut-2-enyl diphosphate + 2 reduced [2Fe-2S]-[ferredoxin] + 2 H(+) [RHEA:24488]
  dimethylallyl diphosphate + 2 oxidized [2Fe-2S]-[ferredoxin] + H2O = (2E)-4-hydroxy-3-methylbut-2-enyl diphosphate + 2 reduced [2Fe-2S]-[ferredoxin] + 2 H(+) [RHEA:24825]

Pathway: isopentenyl diphosphate biosynthesis via DXP pathway (isoprenoid biosynthesis) in Fusobacterium ulcerans 12-1B.
